Pathway: Butanoate metabolism - Phoxinus phoxinus (Eurasian minnow)
KEGG pathway pphx00650
Organism: Phoxinus phoxinus (Eurasian minnow)
Derived from the reference map by orthology, which does not show that the pathway is active here.
Only part of this genome's gene assignments is listed here.
Class: Metabolism > Carbohydrate metabolism

Reactions
Acetoacetate <=> Acetoacetyl-CoA. Succinyl-CoA + Acetoacetate <=> Succinate + Acetoacetyl-CoA (R00410, EC 2.8.3.5). Catalysed by 3-oxoacid CoA-transferase: LOC306984419 (306984419), oxct1a (307011344).
Butanoic acid => Butanoyl-CoA. ATP + Butanoic acid + CoA <=> AMP + Diphosphate + Butanoyl-CoA (R01176, EC 6.2.1.2). Catalysed by medium-chain acyl-CoA synthetase: acsm3 (306999318).
Crotonoyl-CoA <=> (S)-3-Hydroxybutanoyl-CoA. (S)-3-Hydroxybutanoyl-CoA <=> Crotonoyl-CoA + H2O (R03026, EC 4.2.1.17). Catalysed by enoyl-CoA hydratase / 3-hydroxyacyl-CoA dehydrogenase / 3,2-trans-enoyl-CoA isomerase: ehhadh (307001566).
(S)-3-Hydroxybutanoyl-CoA <=> Acetoacetyl-CoA. (S)-3-Hydroxybutanoyl-CoA + NAD+ <=> Acetoacetyl-CoA + NADH + H+ (R01975, EC 1.1.1.35). Catalysed by enoyl-CoA hydratase / 3-hydroxyacyl-CoA dehydrogenase / 3,2-trans-enoyl-CoA isomerase: ehhadh.
